One subsystem of EMBL GEMs Salinarimonas rosea DSM 21201, a genome-scale metabolic model of Salinarimonas rosea DSM 21201: 3 reactions and 5 genes.
The model file names no subsystems; reactions are grouped by the subsystem or pathway that their identifiers have in BiGG, VMH, KEGG or MetaCyc, so a group may be only a fragment of its pathway.

- Crotonoyl-CoA + H+ + NADH -> Butanoyl-CoA + NAD+ in the cytosol. Acyl-CoA dehydrogenase (butanoyl-CoA) (EC 1.3.99.2), encoded by WP_029030168.1 or WP_029032546.1.
- H+ + Trans-Hex-2-enoyl-CoA + NADH -> Hexanoyl-CoA (n-C6:0CoA) + NAD+ in the cytosol. Acyl-CoA dehydrogenase (hexanoyl-CoA) (EC 1.3.1.44), encoded by WP_029030168.1.
- ATP + CoA + Tetradecanoate (n-C14:0) -> AMP + Diphosphate + Tetradecanoyl-CoA (n-C14:0CoA) in the cytosol. Fatty acid  CoA ligase  tetradecanoate, encoded by WP_029029468.1 or WP_084327312.1 or WP_084327475.1.

Subsystem: Fatty Acid Degradation